7,8-dihydroneopterin triphosphate biosynthesis in Fluviispira sanaruensis

Class: Cofactor biosynthesis. Proteins placed by automatic annotation (unreviewed entries).

Sub-pathway: 7,8-dihydroneopterin triphosphate from GTP
Step 1 of 1: GTP cyclohydrolase I (EC 3.5.4.16). Genes: folE (JCM31447_18080, A0A4P2VV16), folE2 (JCM31447_09880, A0A4V0P2A5)
  GTP + H2O = 7,8-dihydroneopterin 3'-triphosphate + formate + H(+) [RHEA:17473]
